Organism: Adlercreutzia equolifaciens DSM 19450, genome GCF_000478885.1 (Actinomycetota); 3 of 11 orthologous groups of one pathway present.

- SsnA, Cytosine deaminase (COG0402; EC 3.5.4.1): AEQU_RS01050 (WP_022738617.1, 456 aa), AEQU_RS08105 (WP_022740439.1, 453 aa)
  cytosine + H2O + H(+) = uracil + NH4(+)
- Upp, Uracil phosphoribosyltransferase (COG0035; EC 2.4.2.9): AEQU_RS03715 (WP_022739594.1, 213 aa)
  UMP + diphosphate = 5-phospho-alpha-D-ribose 1-diphosphate + uracil
- PyrR, Uracil phosphoribosyltransferase (COG2065; EC 2.4.2.9): AEQU_RS05635 (WP_022739966.1, 198 aa)
  UMP + diphosphate = 5-phospho-alpha-D-ribose 1-diphosphate + uracil
Not found in this genome: Cdd (COG0295), Udk (COG0572), DeoA (COG0213), NrdB (COG0208), NrdA (COG0209), Tdk (COG1435), Udp (COG2820), URH1 (COG1957)

Pathway or system: Pyrimidine salvage.
